Organism: Microcella alkaliphila. Proteins placed by automatic annotation (unreviewed entries).

Sub-pathway: L-seryl-tRNA(Sec) from L-serine and tRNA(Sec)
Step 1 of 1: serine--tRNA ligase (EC 6.1.1.11). Genes: serS (EV140_1465, A0A4Q7TIP7)
  tRNA(Sec) + L-serine + ATP = L-seryl-tRNA(Sec) + AMP + diphosphate + H(+) [RHEA:42580]
  tRNA(Ser) + L-serine + ATP = L-seryl-tRNA(Ser) + AMP + diphosphate + H(+) [RHEA:12292]

Pathway: selenocysteinyl-tRNA(Sec) biosynthesis (aminoacyl-trna biosynthesis) in Microcella alkaliphila.
